Organism: Pauljensenia hongkongensis. Proteins placed by automatic annotation (unreviewed entries).

Sub-pathway: L-histidine from 5-phospho-alpha-D-ribose 1-diphosphate
Step 4 of 9: 1-(5-phosphoribosyl)-5-[(5-phosphoribosylamino)methylideneamino]imidazole-4-carboxamide isomerase (EC 5.3.1.16). Genes: hisA (BH719_01890, A0A1D8B0Y9)
  1-(5-phospho-beta-D-ribosyl)-5-[(5-phospho-beta-D-ribosylamino)methylideneamino]imidazole-4-carboxamide = 5-[(5-phospho-1-deoxy-D-ribulos-1-ylimino)methylamino]-1-(5-phospho-beta-D-ribosyl)imidazole-4-carboxamide [RHEA:15469]

Pathway: L-histidine biosynthesis (amino-acid biosynthesis) in Pauljensenia hongkongensis.
